# Carbohydrate metabolism > starch metabolism > biosynthesis > starch synthase activities > scaffold protein of amylose biosynthesis

Organism: Oryza sativa Japonica Group
Source: MapMan bin assignment (MapMan store resource 541)

Genes assigned to this bin (1):
- LOC4328229 (protein PTST, chloroplastic)

Identifier: 3.2.2.4.7
Parent bin: Carbohydrate metabolism > starch metabolism > biosynthesis > starch synthase activities
